Organism: Oryza sativa Japonica Group
Source: MapMan bin assignment (MapMan store resource 541)

Genes assigned to this bin (2):
- LOC4324032 (plastidal glycolate/glycerate translocator 1, chloroplastic)
- LOC4349509 (plastidal glycolate/glycerate translocator 1, chloroplastic)

MapMan bin: Photosynthesis > photorespiration > glycerate:glycolate transporter
Identifier: 1.3.8
Parent bin: Photosynthesis > photorespiration
